One subsystem of Gut microbiome atlas model msp_1902, a genome-scale metabolic model of unclassified Negativibacillus (metagenomic species pangenome msp_1902): 15 reactions.
The model file names no subsystems; reactions are grouped by the subsystem or pathway that their identifiers have in BiGG, VMH, KEGG or MetaCyc, so a group may be only a fragment of its pathway.

1. S-Adenosyl-L-homocysteine homocysteinylribohydrolase, EC 3.2.2.9
   H2O + S-Adenosyl-homocysteine <=> Adenine + S-Ribosylhomocysteine  (cytosol)

2. Methylthioadenosine methylthioribohydrolase, EC 3.2.2.16, 3.2.2.9
   H2O + 5-Methylthioadenosine <=> Adenine + 5-Methylthio-D-ribose  (cytosol)

3. L-Cysteine L-homocysteine-lyase (deaminating), EC 4.1.99.1, 4.4.1.1, 4.4.1.8
   H2O + L-Cysteine => NH3 + Pyruvate + H2S  (cytosol)

4. L-Cystine Lysteine-lyase (deaminating), EC 4.4.1.1, 4.4.1.8
   H2O + L-Cystine <=> NH3 + Pyruvate + Thiocysteine  (cytosol)

5. O-Succinyl-L-homoserine succinate-lyase (adding cysteine), EC 2.5.1.48, 4.2.99.9, 2.5.1.-
   H2S + O-Succinyl-L-homoserine => Succinate + H+ + Homocysteine  (cytosol)

6. 5-Methyltetrahydrofolate:L-homocysteine S-methyltransferase, EC 2.1.1.13, 2.1.1.14
   5-Methyltetrahydrofolate + Homocysteine => L-Methionine + Tetrahydrofolate  (cytosol)

7. ATP:L-methione S-adenosyltransferase, EC 2.5.1.6
   H2O + ATP + L-Methionine <=> Phosphate + PPi + S-Adenosyl-L-methionine  (cytosol)

8. S-Adenosyl-L-methionine carboxy-lyase, EC 4.1.1.50
   S-Adenosyl-L-methionine + H+ => CO2 + S-Adenosylmethioninamine  (cytosol)

9. S-Adenosylmethioninamine:putrescine 3-aminopropyltransferase, EC 2.5.1.16
   Putrescine + S-Adenosylmethioninamine => H+ + 5-Methylthioadenosine + Spermidine  (cytosol)

10. S-Adenosylmethioninamine:putrescine 3-aminopropyltransferase, EC 2.5.1.16, 2.5.1.22
   Spermidine + S-Adenosylmethioninamine => H+ + 5-Methylthioadenosine + Spermine  (cytosol)

11. L-Methionine methanethiol-lyase (deaminating), EC 4.4.1.11
   H2O + L-Methionine <=> NH3 + 2-Oxobutyrate + MTTL  (cytosol)

12. L-Cysteine:oxygen oxidoreductase, EC 1.13.11.20
   O2 + L-Cysteine => H+ + 3-Sulfinoalanine  (cytosol)

13. O-Succinyl-L-homoserine succinate-lyase (adding cysteine), EC 2.5.1.48, 4.2.99.9
   H2O + O-Succinyl-L-homoserine => NH3 + Succinate + H+ + 2-Oxobutyrate  (cytosol)

14. O-Acetyl-L-homoserine succinate-lyase (adding cysteine), EC 2.5.1.49, 4.2.99.9
   L-Cysteine + O-Acetyl-L-homoserine <=> Acetate + Cystathionine  (cytosol)

15. L-cysteate bisulfite-lyase (deaminating), EC 4.4.1.25
   H2O + L-Cysteate => NH3 + Pyruvate + Sulfite  (cytosol)

Subsystem: Cysteine and methionine metabolism